# Corynebacterium pseudotuberculosis 34

Carbohydrate-active enzymes of this genome, by CAZy family (locus or protein name [GenBank protein]).
Taxonomy ID: 1719
Lineage: cellular organisms; Bacteria; Bacillati; Actinomycetota; Actinomycetes; Mycobacteriales; Corynebacteriaceae; Corynebacterium
Glycoside Hydrolases (GH) in 17 proteins; GlycosylTransferases (GT) in 26 proteins; Carbohydrate Esterases (CE) in 5 proteins; Carbohydrate-Binding Modules (CBM) in 3 proteins

GH3
  A4R69_10005 [APB30056.1]
GH13
  A4R69_04600 [APB29122.1]
  A4R69_00275 [APB28358.1]
GH18
  A4R69_09805 [APB30018.1]
GH25
  A4R69_00370 [APB30210.1]
GH32
  A4R69_04245 [APB29055.1]
GH33
  A4R69_02280 [APB28708.1]
GH76
  A4R69_09640 [APB29990.1]
GH77
  A4R69_07905 [APB29698.1]
GH183
  A4R69_01275 [APB28528.1]
GHnc
  A4R69_03875 [APB28989.1]
  A4R69_03720 [APB28961.1]
  A4R69_03290 [APB28886.1]
  A4R69_03385 [APB28902.1]
GT2
  A4R69_05405 [APB29256.1]
  A4R69_02835 [APB28807.1]
  A4R69_00590 [APB28415.1]
  A4R69_10135 [APB30081.1]
GT4
  A4R69_01565 [APB28580.1]
  A4R69_06230 [APB29404.1]
  A4R69_07395 [APB29616.1]
  A4R69_04255 [APB29057.1]
  A4R69_01770 (fragment) [APB28617.1]
  A4R69_10030 [APB30061.1]
GT20
  A4R69_09105 [APB29894.1]
GT28
  A4R69_07280 [APB29593.1]
GT35
  A4R69_07050 [APB29550.1]
GT39
  A4R69_03690 [APB28956.1]
GT51
  A4R69_01295 [APB28531.1]
  A4R69_10505 [APB30355.1]
GT53
  A4R69_00545 [APB28406.1]
GT81
  A4R69_04230 [APB29052.1]
GT85
  A4R69_00550 [APB28407.1]
GT87
  A4R69_09425 [APB29952.1]
  A4R69_10110 [APB30076.1]
  A4R69_10340 [APB30118.1]
GT89
  A4R69_10120 [APB30078.1]
GT119
  A4R69_07285 [APB29594.1]
  A4R69_00210 [APB28349.1]
GTnc
  A4R69_06295 [APB29413.1]
CE1
  A4R69_10105 [APB30075.1]
  A4R69_10115 [APB30077.1]
CE9
  A4R69_10615 [APB30162.1]
CE14
  A4R69_04165 [APB29041.1]
  A4R69_03930 [APB28998.1]
CBM48+GH13
  A4R69_04595 [APB29121.1]
  A4R69_07150 [APB29569.1]
  A4R69_03825 [APB30256.1]